Pyrimidine metabolism in Pan troglodytes
Subsystem of Path2Models BMID000000141799, a genome-scale metabolic model of Pan troglodytes. It holds 82 reactions and 104 genes.
The model assigns no subsystems; reactions are grouped by the KEGG pathway of their KEGG reaction, so a group may be only a fragment of its pathway. Arrows are two-way because the pipeline did not curate directions.

1. Orotidine-5'-phosphate:diphosphate phospho-alpha-D-ribosyl-transferase (MNXR55810_i), EC 2.4.2.10
   orotate + 5-phosphoribosyl diphosphate <-> diphosphate(3-) + orotidine 5'-phosphate(3-)  (intracellular)
   Genes: UMPS

2. orotidine-5'-phosphate carboxy-lyase (UMP-forming) (MNXR3967_i), EC 4.1.1.23
   H(+) + orotidine 5'-phosphate(3-) <-> CO(2) + UMP(2-)  (intracellular)
   Genes: UMPS

3. N-Carbamoyl-beta-alanine amidohydrolase (MNXR5290_i), EC 3.5.1.6
   2 H(+) + H2O + N-carbamoyl-beta-alaninate <-> CO(2) + beta-alanine zwitterion + NH4(+)  (intracellular)
   Genes: UPB1

4. 3-Ureidoisobutyrate amidohydrolase (MNXR59693_i), EC 3.5.1.6
   2 H(+) + 3-ureido-isobutyrate + H2O <-> CO(2) + NH4(+) + 3-aminoisobutyric acid  (intracellular)
   Genes: UPB1

5. UTP:ammonia ligase (ADP-forming) (MNXR1317_i), EC 6.3.4.2
   2 H(+) + CTP(3-) + ADP + phosphate <-> UTP (3-) + NH4(+) + ATP  (intracellular)
   Genes: CTPS2 or CTPS1

6. Cytidine aminohydrolase (MNXR1374_i), EC 3.5.4.5
   H(+) + H2O + cytidine <-> NH4(+) + uridine  (intracellular)
   Genes: CDA

7. dCMP aminohydrolase (MNXR1461_i), EC 3.5.4.12, 3.5.4.14
   H(+) + H2O + dCMP(2-) <-> NH4(+) + dUMP  (intracellular)
   Genes: DCTD

8. dUTP nucleotidohydrolase (MNXR1816_i), EC 3.6.1.19, 3.6.1.23
   H2O + dUTP(3-) <-> H(+) + diphosphate(3-) + dUMP  (intracellular)
   Genes: DUT or ITPA

9. ATP:dUMP phosphotransferase (MNXR56041_i), EC 2.7.4.14, 2.7.4.22, 2.7.4.25, 2.7.4.4, 2.7.4.9, 2.7.4.-
   dUDP + ADP <-> dUMP + ATP  (intracellular)
   Genes: DTYMK

10. ATP:deoxyuridine 5'-phosphotransferase (MNXR1812_i), EC 2.7.1.21, 2.7.1.76
   H(+) + dUMP + ADP <-> ATP + 2'-deoxyuridine  (intracellular)
   Genes: TK2 or TK1

11. Deoxycytidine aminohydrolase (MNXR1478_i), EC 3.5.4.14, 3.5.4.5
   H(+) + H2O + 2'-deoxycytidine <-> NH4(+) + 2'-deoxyuridine  (intracellular)
   Genes: CDA

12. deoxyuridine:orthophosphate 2-deoxy-D-ribosyltransferase (MNXR1813_i), EC 2.4.2.1, 2.4.2.2, 2.4.2.23, 2.4.2.4
   2'-deoxyuridine + phosphate <-> uracil + 2-deoxy-alpha-D-ribose 1-phosphate(2-)  (intracellular)
   Genes: PNP or TYMP

13. thymidine:phosphate deoxy-alpha-D-ribosyltransferase (MNXR5093_i), EC 2.4.2.2, 2.4.2.4
   thymidine + phosphate <-> thymine + 2-deoxy-alpha-D-ribose 1-phosphate(2-)  (intracellular)
   Genes: TYMP

14. 5,6-Dihydrothymine:NADP+ oxidoreductase (MNXR1811_i), EC 1.3.1.2
   H(+) + thymine + NADPH <-> NADP(+) + 5,6-dihydrothymine  (intracellular)
   Genes: DPYD

15. 5,6-Dihydrothymine amidohydrolase (MNXR55230_i), EC 3.5.2.2
   H2O + 5,6-dihydrothymine <-> H(+) + 3-ureido-isobutyrate  (intracellular)
   Genes: DPYS

16. 5,6-Dihydrothymine:NAD+ oxidoreductase (MNXR9422_i), EC 1.3.1.1
   H(+) + NADH(2-) + thymine <-> 5,6-dihydrothymine + NAD(+)  (intracellular)
   Genes: DPYD

17. (S)-dihydroorotate:NAD+ oxidoreductase (MNXR5700_i), EC 1.3.1.14, 1.3.3.2, 1.3.99.11
   H(+) + NADH(2-) + orotate <-> (S)-dihydroorotate + NAD(+)  (intracellular)
   Genes: DHODH

18. (S)-dihydroorotate amidohydrolase (MNXR1576_i), EC 3.5.2.3
   H2O + (S)-dihydroorotate <-> H(+) + N-carbamoyl-L-aspartate(2-)  (intracellular)
   Genes: CAD

19. carbamoyl-phosphate:L-aspartate carbamoyltransferase (MNXR856_i), EC 2.1.3.2
   H(+) + N-carbamoyl-L-aspartate(2-) + phosphate <-> carbamoyl phosphate(2-) + L-aspartate(1-)  (intracellular)
   Genes: CAD

20. hydrogen-carbonate:L-glutamine amido-ligase (ADP-forming, carbamate-phosphorylating) (MNXR33037_i), EC 6.3.5.5
   H2O + 2 ATP + L-glutamine zwitterion + bicarbonate <-> 2 H(+) + carbamoyl phosphate(2-) + 2 ADP + L-glutamate + phosphate  (intracellular)
   Genes: CAD

21. UTP:L-glutamine amido-ligase (ADP-forming) (MNXR32700_i), EC 6.3.4.2
   2 H(+) + CTP(3-) + ADP + L-glutamate + phosphate <-> UTP (3-) + H2O + ATP + L-glutamine zwitterion  (intracellular)
   Genes: CTPS2 or CTPS1

22. UTP:RNA uridylyltransferase (MNXR59158_i), EC 2.7.7.48, 2.7.7.52, 2.7.7.6
   diphosphate(3-) + A 3'-phosphopolynucleotide <-> UTP (3-) + A 3'-phosphopolynucleotide  (intracellular)
   Genes: POLR2J or LOC100610062 or POLR2D or POLR3A or POLR3B or POLR1D or POLR2C or POLR3E or POLR2A or POLR2E or POLR3C or POLR3GL or POLR3F or 458824 or POLR1A or POLR1B or POLR2B or POLR3G or POLR1F or POLR3D or POLR2H or POLR1H or POLR1C or POLR2G or POLR2L or POLR2K or POLR3K or POLR3H or POLR2I or POLR1E

23. polyribonucleotide:phosphate uridylyltransferase (MNXR59153_i), EC 2.7.7.8
   UDP + A 3'-phosphopolynucleotide <-> A 3'-phosphopolynucleotide + phosphate  (intracellular)
   Genes: PNPT1

24. CTP:RNA cytidylyltransferase (DNA-directed) (MNXR59157_i), EC 2.7.7.48, 2.7.7.6
   A 3'-phosphopolynucleotide + CTP(3-) <-> diphosphate(3-) + A 3'-phosphopolynucleotide  (intracellular)
   Genes: POLR2J or LOC100610062 or POLR2D or POLR3A or POLR3B or POLR1D or POLR2C or POLR3E or POLR2A or POLR2E or POLR3C or POLR3GL or POLR3F or 458824 or POLR1A or POLR1B or POLR2B or POLR3G or POLR1F or POLR3D or POLR2H or POLR1H or POLR1C or POLR2G or POLR2L or POLR2K or POLR3K or POLR3H or POLR2I or POLR1E

25. polyribonucleotide:phosphate cytidylyltransferase (MNXR59155_i), EC 2.7.7.8
   CDP + A 3'-phosphopolynucleotide <-> A 3'-phosphopolynucleotide + phosphate  (intracellular)
   Genes: PNPT1

26. UMP:diphosphate phospho-alpha-D-ribosyltransferase (MNXR56037_i), EC 2.4.2.9
   uracil + 5-phosphoribosyl diphosphate <-> diphosphate(3-) + UMP(2-)  (intracellular)
   Genes: UPRT

27. Deoxycytidine triphosphate:DNA deoxynucleotidyltransferase (DNA-directed) (MNXR14584_i), EC 2.7.7.7
   diphosphate(3-) + DNA <-> dCTP(3-) + DNA  (intracellular)
   Genes: POLA1 or POLA2 or POLD4 or POLD3 or POLE or POLE2 or POLD1 or POLE4 or POLE or POLD2 or POLE3 or PRIM2 or PRIM1 or POLG2 or REV3L or POLG

28. dCTP:uridine 5'-phosphotransferase (MNXR59354_i), EC 2.7.1.48
   2 H(+) + dCDP + UMP(2-) <-> uridine + dCTP(3-)  (intracellular)
   Genes: UCKL1 or UCK1 or UCK2

29. dCTP:cytidine 5'-phosphotransferase (MNXR59359_i), EC 2.7.1.48
   2 H(+) + CMP + dCDP <-> cytidine + dCTP(3-)  (intracellular)
   Genes: UCKL1 or UCK1 or UCK2

30. ATP:cytidine 5'-phosphotransferase (MNXR1376_i), EC 2.7.1.-, 2.7.1.48, 2.7.1.76
   H(+) + CMP + ADP <-> ATP + cytidine  (intracellular)
   Genes: UCKL1 or UCK1 or UCK2

31. UTP:cytidine 5'-phosphotransferase (MNXR59163_i), EC 2.7.1.48
   2 H(+) + UDP + CMP <-> UTP (3-) + cytidine  (intracellular)
   Genes: UCKL1 or UCK1 or UCK2

32. GTP:cytidine 5'-phosphotransferase (MNXR55181_i), EC 2.7.1.-, 2.7.1.48
   H(+) + cytidine + GTP <-> H(+) + GDP(2-) + CMP  (intracellular)
   Genes: UCKL1 or UCK1 or UCK2

33. GTP:uridine 5'-phosphotransferase (MNXR56043_i), EC 2.7.1.48
   H(+) + uridine + GTP <-> H(+) + GDP(2-) + UMP(2-)  (intracellular)
   Genes: UCKL1 or UCK1 or UCK2

34. ATP:UMP phosphotransferase (MNXR56029_i), EC 2.7.4.14, 2.7.4.22, 2.7.4.25, 2.7.4.4
   UDP + ADP <-> ATP + UMP(2-)  (intracellular)
   Genes: CMPK1 or CMPK2

35. UDP phosphohydrolase (MNXR55754_i), EC 3.1.3.31, 3.6.1.15, 3.6.1.22, 3.6.1.42, 3.6.1.5, 3.6.1.6, 3.6.1.9, 3.6.4.9
   UDP + H2O <-> H(+) + UMP(2-) + phosphate  (intracellular)
   Genes: ENTPD5 or ENTPD6 or ENTPD4 or CANT1 or ENTPD1 or ENTPD3 or ENTPD8

36. ATP:uridine 5'-phosphotransferase (MNXR5306_i), EC 2.7.1.48
   H(+) + ADP + UMP(2-) <-> uridine + ATP  (intracellular)
   Genes: UCKL1 or UCK1 or UCK2

37. UTP:uridine 5'-phosphotransferase (MNXR59210_i), EC 2.7.1.48
   2 H(+) + UDP + UMP(2-) <-> UTP (3-) + uridine  (intracellular)
   Genes: UCKL1 or UCK1 or UCK2

38. ITP:uridine 5'-phosphotransferase (MNXR56044_i), EC 2.7.1.48
   2 H(+) + UMP(2-) + IDP <-> uridine + ITP(3-)  (intracellular)
   Genes: UCKL1 or UCK1 or UCK2

39. ITP:cytidine 5'-phosphotransferase (MNXR59209_i), EC 2.7.1.48
   2 H(+) + CMP + IDP <-> cytidine + ITP(3-)  (intracellular)
   Genes: UCKL1 or UCK1 or UCK2

40. dATP:cytidine 5'-phosphotransferase (MNXR59265_i), EC 2.7.1.48
   H(+) + CMP + dADP <-> dATP + cytidine  (intracellular)
   Genes: UCKL1 or UCK1 or UCK2

41. dGTP:cytidine 5'-phosphotransferase (MNXR59318_i), EC 2.7.1.48
   2 H(+) + CMP + dGDP <-> cytidine + dGTP(3-)  (intracellular)
   Genes: UCKL1 or UCK1 or UCK2

42. dTTP:cytidine 5'-phosphotransferase (MNXR59319_i), EC 2.7.1.48
   2 H(+) + dTDP + CMP <-> cytidine + dTTP(3-)  (intracellular)
   Genes: UCKL1 or UCK1 or UCK2

43. dUTP:cytidine 5'-phosphotransferase (MNXR59360_i), EC 2.7.1.48
   2 H(+) + CMP + dUDP <-> cytidine + dUTP(3-)  (intracellular)
   Genes: UCKL1 or UCK1 or UCK2

44. Cytidine-5'-monophosphate phosphohydrolase (MNXR3877_i), EC 3.1.3.1, 3.1.3.2, 3.1.3.5
   H2O + CMP <-> cytidine + phosphate  (intracellular)
   Genes: NT5C2 or NT5M or NT5E or NT5C1A or NT5C1B or NT5C3A or NT5C or NT5C3B

45. dUTP:uridine 5'-phosphotransferase (MNXR59355_i), EC 2.7.1.48
   2 H(+) + dUDP + UMP(2-) <-> uridine + dUTP(3-)  (intracellular)
   Genes: UCKL1 or UCK1 or UCK2

46. ATP:dUDP phosphotransferase (MNXR55763_i), EC 2.7.4.6
   H(+) + ATP + dUDP <-> dUTP(3-) + ADP  (intracellular)
   Genes: NME1 or NME4 or NME7 or NME6 or NME5 or NME3

47. dATP:uridine 5'-phosphotransferase (MNXR59266_i), EC 2.7.1.48
   H(+) + dADP + UMP(2-) <-> dATP + uridine  (intracellular)
   Genes: UCKL1 or UCK1 or UCK2

48. dGTP:uridine 5'-phosphotransferase (MNXR59295_i), EC 2.7.1.48
   2 H(+) + dGDP + UMP(2-) <-> uridine + dGTP(3-)  (intracellular)
   Genes: UCKL1 or UCK1 or UCK2

49. dTTP:uridine 5'-phosphotransferase (MNXR59320_i), EC 2.7.1.48
   2 H(+) + dTDP + UMP(2-) <-> uridine + dTTP(3-)  (intracellular)
   Genes: UCKL1 or UCK1 or UCK2

50. deoxythymidine triphosphate:DNA deoxynucleotidyltransferase (DNA-directed) (MNXR14585_i), EC 2.7.7.7
   diphosphate(3-) + DNA <-> dTTP(3-) + DNA  (intracellular)
   Genes: POLA1 or POLA2 or POLD4 or POLD3 or POLE or POLE2 or POLD1 or POLE4 or POLE or POLD2 or POLE3 or PRIM2 or PRIM1 or POLG2 or REV3L or POLG

51. ATP:dTDP phosphotransferase (MNXR55761_i), EC 2.7.4.6
   H(+) + dTDP + ATP <-> dTTP(3-) + ADP  (intracellular)
   Genes: NME1 or NME4 or NME7 or NME6 or NME5 or NME3

52. dTTP nucleotidohydrolase (MNXR55791_i), EC 3.6.1.15, 3.6.1.39, 3.6.1.5
   H2O + dTTP(3-) <-> H(+) + dTDP + phosphate  (intracellular)
   Genes: ENTPD1 or ENTPD3 or ENTPD8

53. ATP:dTMP phosphotransferase (MNXR55303_i), EC 2.7.4.12, 2.7.4.9
   dTDP + ADP <-> dTMP + ATP  (intracellular)
   Genes: DTYMK

54. 5,10-Methylenetetrahydrofolate:dUMP C-methyltransferase (MNXR5095_i), EC 2.1.1.45
   (6R)-5,10-methylenetetrahydrofolate + dUMP <-> dTMP + dihydrofolate(2-)  (intracellular)
   Genes: TYMS

55. dTDP phosphohydrolase (MNXR59078_i), EC 3.1.3.2, 3.6.1.15, 3.6.1.5
   dTDP + H2O <-> H(+) + dTMP + phosphate  (intracellular)
   Genes: ENTPD1 or ENTPD3 or ENTPD8

56. Thymidylate 5'-phosphohydrolase (MNXR3878_i), EC 3.1.3.35, 3.1.3.5
   H2O + dTMP <-> thymidine + phosphate  (intracellular)
   Genes: NT5C2 or NT5M or NT5E or NT5C1A or NT5C1B or NT5C3A or NT5C or NT5C3B

57. ATP:thymidine 5'-phosphotransferase (MNXR5091_i), EC 2.7.1.21
   H(+) + dTMP + ADP <-> ATP + thymidine  (intracellular)
   Genes: TK2 or TK1

58. Uridine 5'-monophosphate phosphohydrolase (MNXR3875_i), EC 3.1.3.1, 3.1.3.2, 3.1.3.25, 3.1.3.31, 3.1.3.5, 3.1.4.16
   H2O + UMP(2-) <-> uridine + phosphate  (intracellular)
   Genes: NT5C2 or NT5M or NT5E or NT5C1A or NT5C1B or NT5C3A or NT5C or NT5C3B

59. Uridine:phosphate alpha-D-ribosyltransferase (MNXR4548_i), EC 2.4.2.2, 2.4.2.3
   uridine + phosphate <-> uracil + alpha-D-ribose 1-phosphate(2-)  (intracellular)
   Genes: UPP2 or UPP1

60. 5,6-Dihydrouracil:NADP+ oxidoreductase (MNXR1810_i), EC 1.3.1.1, 1.3.1.2
   H(+) + uracil + NADPH <-> NADP(+) + 5,6-dihydrouracil  (intracellular)
   Genes: DPYD

61. 5,6-Dihydrouracil amidohydrolase (MNXR1580_i), EC 3.5.2.2
   H2O + 5,6-dihydrouracil <-> H(+) + N-carbamoyl-beta-alaninate  (intracellular)
   Genes: DPYS

62. 5,6-Dihydrouracil:NAD+ oxidoreductase (MNXR5810_i), EC 1.3.1.1
   H(+) + NADH(2-) + uracil <-> 5,6-dihydrouracil + NAD(+)  (intracellular)
   Genes: DPYD

63. NADPH:oxidized-thioredoxin oxidoreductase (MNXR5117_i), EC 1.6.4.5, 1.8.1.9
   H(+) + thioredoxin disulfide + NADPH <-> thioredoxin + NADP(+)  (intracellular)
   Genes: TXNRD2 or TXNRD3 or TXNRD1

64. 2'-Deoxyuridine 5'-diphosphate:oxidized-thioredoxin 2'-oxidoreductase (MNXR55892_i), EC 1.17.4.1
   thioredoxin + UDP <-> thioredoxin disulfide + H2O + dUDP  (intracellular)
   Genes: RRM1 or RRM2 or RRM2B

65. 2'-Deoxycytidine diphosphate:oxidized-thioredoxin 2'-oxidoreductase (MNXR55890_i), EC 1.17.4.1
   thioredoxin + CDP <-> thioredoxin disulfide + H2O + dCDP  (intracellular)
   Genes: RRM1 or RRM2 or RRM2B

66. ATP:dCDP phosphotransferase (MNXR55764_i), EC 2.7.4.6
   H(+) + ATP + dCDP <-> dCTP(3-) + ADP  (intracellular)
   Genes: NME1 or NME4 or NME7 or NME6 or NME5 or NME3

67. dCTP nucleotidohydrolase (MNXR3898_i), EC 3.6.1.12
   H2O + dCTP(3-) <-> H(+) + diphosphate(3-) + dCMP(2-)  (intracellular)
   Genes: DCTPP1

68. ATP:dCMP phosphotransferase (MNXR55188_i), EC 2.7.4.14, 2.7.4.25, 2.7.4.-
   dCDP + ADP <-> dCMP(2-) + ATP  (intracellular)
   Genes: CMPK1 or CMPK2 or DCTPP1

69. ATP:deoxycitidine 5'-phosphotransferase (MNXR1459_i), EC 2.7.1.145, 2.7.1.21, 2.7.1.74, 2.7.1.76
   H(+) + dCMP(2-) + ADP <-> ATP + 2'-deoxycytidine  (intracellular)
   Genes: DCK

70. 2'-Deoxycytidine 5'-monophosphate phosphohydrolase (MNXR3876_i), EC 3.1.3.-, 3.1.3.5
   H2O + dCMP(2-) <-> 2'-deoxycytidine + phosphate  (intracellular)
   Genes: NT5C2 or NT5M or NT5E or NT5C1A or NT5C1B or NT5C3A or NT5C or NT5C3B

71. dCDP nucleotidohydrolase (MNXR55753_i), EC 3.6.1.12, 3.6.1.15, 3.6.1.19, 3.6.1.6, 3.6.1.9
   H2O + dCDP <-> H(+) + dCMP(2-) + phosphate  (intracellular)
   Genes: DCTPP1 or CMPK1 or CMPK2

72. Uridine triphosphate pyrophosphohydrolase (MNXR3903_i), EC 3.1.3.31, 3.1.4.1, 3.6.1.19, 3.6.1.23, 3.6.1.8, 3.6.1.9
   H(+) + diphosphate(3-) + UMP(2-) <-> UTP (3-) + H2O  (intracellular)
   Genes: ITPA

73. ATP:UDP phosphotransferase (MNXR55759_i), EC 2.7.4.6
   H(+) + UDP + ATP <-> UTP (3-) + ADP  (intracellular)
   Genes: NME1 or NME4 or NME7 or NME6 or NME5 or NME3

74. UTP phosphohydrolase (MNXR55756_i), EC 3.1.3.31, 3.1.3.8, 3.6.1.15, 3.6.1.28, 3.6.1.3, 3.6.1.39, 3.6.1.5, 3.6.1.6, 3.6.1.9, 3.6.3.44, 3.6.4.1, 3.6.4.12, 3.6.4.13, 3.6.4.2, 3.6.4.8, 3.6.4.9
   H(+) + H(+) + UDP + phosphate <-> UTP (3-) + H2O  (intracellular)
   Genes: ENTPD1 or ENTPD3 or ENTPD8

75. P1,P4-bis(5'-uridyl)-tetraphosphate uridylohydrolase (MNXR59211_i), EC 3.6.1.17
   H2O + UppppU <-> H(+) + UTP (3-) + UMP(2-)  (intracellular)
   Genes: NUDT2

76. UDP-glucose glucophosphohydrolase (MNXR39729_i), EC 3.6.1.45, 3.6.1.8, 3.6.1.9
   H2O + UDP-D-glucose(2-) <-> 2 H(+) + UMP(2-) + alpha-D-glucose 1-phosphate(2-)  (intracellular)
   Genes: ENPP3 or ENPP1

77. (S)-dihydroorotate:quinone oxidoreductase (MNXR59294_i), EC 1.3.5.2
   orotate + a quinol <-> a quinone + (S)-dihydroorotate  (intracellular)
   Genes: DHODH

78. (S)-dihydroorotate:fumarate oxidoreductase (MNXR9364_i), EC 1.3.98.1
   orotate + succinate(2-) <-> (S)-dihydroorotate + fumarate(2-)  (intracellular)
   Genes: DHODH

79. CTP phosphohydrolase (MNXR55788_i), EC 3.1.3.2, 3.1.3.8, 3.1.4.16, 3.1.4.37, 3.6.1.15, 3.6.1.28, 3.6.1.3, 3.6.1.5, 3.6.1.6, 3.6.1.9, 3.6.3.44, 3.6.4.1, 3.6.4.12, 3.6.4.13, 3.6.4.2, 3.6.4.8, 3.6.4.9
   H2O + CTP(3-) <-> H(+) + CDP + phosphate  (intracellular)
   Genes: ENTPD1 or ENTPD3 or ENTPD8

80. ATP:CDP phosphotransferase (MNXR55760_i), EC 2.7.4.3, 2.7.4.6
   H(+) + CDP + ATP <-> CTP(3-) + ADP  (intracellular)
   Genes: NME1 or NME4 or NME7 or NME6 or NME5 or NME3

81. CDP phosphohydrolase (MNXR59079_i), EC 3.1.3.2, 3.1.3.31, 3.1.4.16, 3.1.4.37, 3.6.1.15, 3.6.1.5, 3.6.1.6, 3.6.1.9, 3.6.4.9
   H2O + CDP <-> H(+) + CMP + phosphate  (intracellular)
   Genes: ENTPD1 or ENTPD3 or ENTPD8

82. ATP:CMP phosphotransferase (MNXR55182_i), EC 2.7.4.14, 2.7.4.25, 2.7.4.3
   CDP + ADP <-> ATP + CMP  (intracellular)
   Genes: CMPK1 or CMPK2

Genes: RRM1, RRM2, RRM2B, CAD, UMPS, PNPT1, POLR2J, LOC100610062, POLR2D, POLR3A, POLR3B, POLR1D, POLR2C, POLR3E, POLR2A, POLR2E, POLR3C, POLR3GL, POLR3F, 458824, POLR1A, POLR1B, POLR2B, POLR3G, POLR1F, POLR3D, POLR2H, POLR1H, POLR1C, POLR2G, POLR2L, POLR2K, POLR3K, POLR3H, POLR2I, POLR1E, NME1, NME4, NME7, NME6, NME5, NME3, CMPK1, CMPK2, CTPS2, CTPS1, ENTPD1, ENTPD3, ENTPD8, ENTPD5, ENTPD6, ENTPD4, CANT1, UPRT, UCKL1, UCK1, UCK2, NT5C2, NT5M, NT5E, NT5C1A, NT5C1B, NT5C3A, NT5C, NT5C3B, UPP2, UPP1, DPYD, DPYS, UPB1, CDA, TXNRD2, TXNRD3, TXNRD1, POLA1, POLA2, POLD4, POLD3, POLE, POLE2, POLD1, POLE4, POLD2, POLE3, PRIM2, PRIM1, POLG2, REV3L, POLG, DCTPP1, DCK, DCTD, DUT, ITPA, DTYMK, TK2, TK1, PNP, TYMP, TYMS, DHODH, NUDT2, ENPP3, ENPP1